Organism: Citrobacter koseri ATCC BAA-895. Proteins placed by automatic annotation (unreviewed entries).

Sub-pathway: (4-hydroxyphenyl)pyruvate from prephenate (NAD(+) route)
Step 1 of 1: prephenate dehydrogenase (EC 1.3.1.12); chorismate mutase (EC 5.4.99.5). Genes: CKO_03920 (A8AND0)
  prephenate + NAD(+) = 3-(4-hydroxyphenyl)pyruvate + CO2 + NADH [RHEA:13869]
  chorismate = prephenate [RHEA:13897]

Pathway: L-tyrosine biosynthesis (amino-acid biosynthesis) in Citrobacter koseri ATCC BAA-895.
